Biotin biosynthesis in Trichoderma parareesei

Class: Cofactor biosynthesis. Proteins placed by automatic annotation (unreviewed entries).

Other members. Genes: A9Z42_0010100 (A0A2H2ZEL9), A9Z42_0009970 (A0A2H2ZN24)
